DNA replication in Helicobacter heilmannii

Class: Genetic information processing. Proteins placed by automatic annotation (unreviewed entries).

Member: ribonucleoside-diphosphate reductase (EC 1.17.4.1). Genes: HHE01_06370 (A0A0K2Y6N1), HHE01_09580 (A0A0K2Y7L0)
  a 2'-deoxyribonucleoside 5'-diphosphate + [thioredoxin]-disulfide + H2O = a ribonucleoside 5'-diphosphate + [thioredoxin]-dithiol [RHEA:23252]
